L-phenylalanine degradation in Trinickia fusca

Class: Amino-acid degradation. Proteins placed by automatic annotation (unreviewed entries).

Sub-pathway: acetoacetate and fumarate from L-phenylalanine
Step 1 of 6: phenylalanine 4-monooxygenase (EC 1.14.16.1). Genes: D7S89_19360 (A0A494X4M0)
  (6R)-L-erythro-5,6,7,8-tetrahydrobiopterin + L-phenylalanine + O2 = (4aS,6R)-4a-hydroxy-L-erythro-5,6,7,8-tetrahydrobiopterin + L-tyrosine [RHEA:20273]
Step 4 of 6: homogentisate 1,2-dioxygenase (EC 1.13.11.5). Genes: hmgA (D7S89_07655, A0A494XK14)
  homogentisate + O2 = 4-maleylacetoacetate + H(+) [RHEA:15449]

Not placed at a step:
Other members. Genes: fahA (D7S89_07650, A0A494XJN0)
